Organism: Solanum lycopersicum
Source: MapMan bin assignment (PLAZA 5.0)

Genes assigned to this bin (1):
- Solyc05g053390.4

MapMan bin: Cytoskeleton organisation > actin and tubulin folding > Prefoldin co-chaperone complex > component PFD3
Identifier: 20.3.2.3
Parent bin: Cytoskeleton organisation > actin and tubulin folding > Prefoldin co-chaperone complex
